Organism: Halomonas alimentaria. Proteins placed by automatic annotation (unreviewed entries).

Sub-pathway: L-cysteine from L-serine
Step 1 of 2: serine O-acetyltransferase (EC 2.3.1.30). Genes: cysE (GRB96_00390, A0A7X4W2C7)
  L-serine + acetyl-CoA = O-acetyl-L-serine + CoA [RHEA:24560]
Step 2 of 2: cysteine synthase (EC 2.5.1.47). Genes: cysM (GRB96_03095, A0A7X5APU2)
  O-acetyl-L-serine + hydrogen sulfide = L-cysteine + acetate [RHEA:14829]

Pathway: L-cysteine biosynthesis (amino-acid biosynthesis) in Halomonas alimentaria.
